Virion - Hepatitis viruses - Haliotis asinina (tropical abalone)
KEGG pathway hasi03272
Organism: Haliotis asinina (tropical abalone) (Eukaryotes > Animals > other Protostomes > Mollusks)
Projected from a reference pathway through KEGG orthologs, so not all of it need apply to this organism.
Only part of this genome's gene assignments is listed here.
Class: Genetic Information Processing > Information processing in viruses

## Genes
  137297690: epidermal growth factor receptor [K04361; EC 2.7.10.1]
  137298884: CD63 antigen-like [K06497]
  137261354: CD81 antigen [K06508]
  137281529: lysosomal-associated membrane protein 1/2 [K06528]
  137286708: ESCRT-I complex subunit TSG101 [K12183]
  137257610: vacuolar protein sorting-associated protein 4A-like [K12196]
  137259064: vacuolar protein sorting-associated protein 4-like [K12196]
  137282556: vacuolar protein sorting-associated protein 4-like [K12196]
  137297639: programmed cell death 6-interacting protein [K12200]
  137274557: scavenger receptor class B, member 1 [K13885]
  137265364: charged multivesicular body protein 7 [K15053]
  137286772: vacuolar protein sorting-associated protein IST1 [K19476]
